Pathway: Folate biosynthesis - Enterococcus gilvus
KEGG pathway egv00790
Organism: Enterococcus gilvus (Prokaryotes > Bacteria > Bacilli > Enterococcus)
Derived from the reference map by orthology, which does not show that the pathway is active here.
Class: Metabolism > Metabolism of cofactors and vitamins

Reactions:
* Dihydropteroate => Dihydrofolate. ATP + Dihydropteroate + L-Glutamate <=> ADP + Orthophosphate + Dihydrofolate (R02237, EC 6.3.2.12, 6.3.2.17). Catalysed by dihydrofolate synthase / folylpolyglutamate synthase: EGCR1_01425.
* Dihydrofolate <=> Tetrahydrofolate. Tetrahydrofolate + NAD+ <=> Dihydrofolate + NADH + H+ (R00936, EC 1.5.1.3). Catalysed by dihydrofolate reductase: EGCR1_03940.
* Dihydrofolate <=> Tetrahydrofolate. Tetrahydrofolate + NADP+ <=> Dihydrofolate + NADPH + H+ (R00939, EC 1.5.1.3). Catalysed by dihydrofolate reductase: EGCR1_03940.
* Dihydrofolate <=> Folate. Dihydrofolate + NAD+ <=> Folate + NADH + H+ (R02235, EC 1.5.1.3). Catalysed by dihydrofolate reductase: EGCR1_03940.
* Folate => Tetrahydrofolate. Tetrahydrofolate + 2 NAD+ <=> Folate + 2 NADH + 2 H+ (R00937, EC 1.5.1.3). Catalysed by dihydrofolate reductase: EGCR1_03940.
* Tetrahydrofolate <=> THF-L-glutamate. ATP + Tetrahydrofolate + L-Glutamate <=> ADP + Orthophosphate + THF-L-glutamate (R00942, EC 6.3.2.17). Catalysed by dihydrofolate synthase / folylpolyglutamate synthase: EGCR1_01425.
* Folate => Tetrahydrofolate. Tetrahydrofolate + 2 NADP+ <=> Folate + 2 NADPH + 2 H+ (R00940, EC 1.5.1.3). Catalysed by dihydrofolate reductase: EGCR1_03940.
* Dihydrofolate <=> Folate. Dihydrofolate + NADP+ <=> Folate + NADPH + H+ (R02236, EC 1.5.1.3). Catalysed by dihydrofolate reductase: EGCR1_03940.
* 7,8-Dihydrobiopterin => Tetrahydrobiopterin. Tetrahydrobiopterin + NADP+ <=> 7,8-Dihydrobiopterin + NADPH + H+ (R11765, EC 1.5.1.3). Catalysed by dihydrofolate reductase: EGCR1_03940.
* THF-polyglutamate <=> THF-polyglutamate. ATP + THF-polyglutamate(n) + L-Glutamate <=> ADP + Orthophosphate + THF-polyglutamate(n+1) (R04241, EC 6.3.2.17). Catalysed by dihydrofolate synthase / folylpolyglutamate synthase: EGCR1_01425.

Compounds on the reference map, across all species:
GTP; Tetrahydrofolate; 5-Phospho-alpha-D-ribose 1-diphosphate; 4-Hydroxybenzoate; Chorismate; Glycolaldehyde; Dihydrobiopterin; Tetrahydrobiopterin; Dihydrofolate; Folate; 4-Aminobenzoate; Sepiapterin; Dihydropteroate; 5,6,7,8-Tetrahydromethanopterin; 6-(Hydroxymethyl)-7,8-dihydropterin; 2,5-Diamino-6-(5-phospho-D-ribosylamino)pyrimidin-4(3H)-one; Pyrimidodiazepine; 7,8-Dihydrobiopterin; THF-polyglutamate; 6-Pyruvoyltetrahydropterin; 6-Lactoyl-5,6,7,8-tetrahydropterin; 6-Hydroxymethyl-7,8-dihydropterin diphosphate; 7,8-Dihydroneopterin; 7,8-Dihydroneopterin 3'-triphosphate; Formamidopyrimidine nucleoside triphosphate; 2,5-Diaminopyrimidine nucleoside triphosphate; Molybdopterin; Dihydroneopterin phosphate; Neopterin; 7,8-Dihydromethanopterin; 2,5-Diamino-6-(5'-triphosphoryl-3',4'-trihydroxy-2'-oxopentyl)-amino-4-oxopyrimidine; Biopterin; THF-L-glutamate; 4-Amino-4-deoxychorismate; 4a-Hydroxytetrahydrobiopterin; 7-Cyano-7-carbaguanine; 7-Aminomethyl-7-carbaguanine; Molybdoenzyme molybdenum cofactor; Precursor Z; Tetrahydrosarcinapterin; Adenylated molybdopterin; Guanylyl molybdenum cofactor; 6-Carboxy-5,6,7,8-tetrahydropterin; 7-Carboxy-7-carbaguanine; L-threo-Tetrahydrobiopterin; 4-(beta-D-Ribofuranosyl)aniline 5'-phosphate; N-[(7,8-Dihydropterin-6-yl)methyl]-4-(beta-D-ribofuranosyl)aniline 5'-phosphate; 7,8-Dihydroneopterin 2'-phosphate; 7,8-Dihydroneopterin 2',3'-cyclic phosphate; 5,6,7,8-Tetrahydromonapterin; 7,8-Dihydromonapterin; 7,8-Dihydroxanthopterin; 7,8-Dihydromonapterin 3'-triphosphate; 4-(beta-D-Ribofuranosyl)phenol 5'-phosphate; (8S)-3',8-Cyclo-7,8-dihydroguanosine 5'-triphosphate; Cytidylyl molybdenum cofactor; Thio-molybdenum cofactor; 6-(1'-Hydroxy-2'-oxopropyl)-tetrahydropterin

Related pathways:
* Purine metabolism; Benzoate degradation; Phenylalanine, tyrosine and tryptophan biosynthesis; One carbon pool by folate; Methane metabolism
